One subsystem of Gut microbiome atlas model msp_0634, a genome-scale metabolic model of unclassified Flavonifractor (metagenomic species pangenome msp_0634): 8 reactions.
The model file names no subsystems; reactions are grouped by the subsystem or pathway that their identifiers have in BiGG, VMH, KEGG or MetaCyc, so a group may be only a fragment of its pathway.

reaction | equation | compartment | EC | gene rule | PMID
ATP:pyruvate,orthophosphate phosphotransferase | PPi + AMP + Phosphoenolpyruvate => ATP + Phosphate + Pyruvate + H+ | cytosol | 2.7.9.1 | - | -
Acetyl-CoA:formate C-acetyltransferase | CoA + Pyruvate => Acetyl-CoA + Formate | cytosol | 2.3.1.54 | - | -
(S)-Malate:NADP+ oxidoreductase(oxaloacetate-decarboxylating) | NAD + L-Malate <=> NADH + CO2 + Pyruvate | cytosol | 1.1.1.38, 1.1.1.39, 1.1.1.40, 4.1.1.3 | - | -
(S)-Malate:NADP+ oxidoreductase(oxaloacetate-decarboxylating) | NADP + L-Malate <=> NADPH + CO2 + Pyruvate | cytosol | 1.1.1.38, 1.1.1.39, 1.1.1.40, 4.1.1.3 | - | -
Oxaloacetate carboxy-lyase | Oxaloacetate + H+ => CO2 + Pyruvate | cytosol | 4.1.1.3 | - | -
S-(2-Hydroxyacyl)glutathione hydrolase | H2O + (R)-S-Lactoylglutathione => GSH + H+ + D-Lactate | cytosol | 3.1.2.6 | - | -
NTP:pyruvate O2-phosphotransferase | Phosphoenolpyruvate + NDP => Pyruvate + NTP | cytosol | 2.7.1.40 | - | -
(R)-S-Lactoylglutathione methylglyoxal-lyase (isomerizing) | (R)-S-Lactoylglutathione => GSH + 2-Oxopropanal | cytosol | 4.4.1.5 | - | -

Subsystem: Pyruvate metabolism